Arginine biosynthesis - Thermodesulfatator indicus
KEGG pathway tid00220
Organism: Thermodesulfatator indicus (Prokaryotes > Bacteria > Thermodesulfobacteriota > Thermodesulfatator)
Derived from the reference map by orthology, which does not show that the pathway is active here.
Class: Metabolism > Amino acid metabolism

## Ornithine biosynthesis, glutamate => ornithine (module M00028, complete in this genome)
(1) L-Glutamate => N-Acetyl-L-glutamate. Acetyl-CoA + L-Glutamate <=> CoA + N-Acetyl-L-glutamate (R00259, EC 2.3.1.1). Catalysed by amino-acid N-acetyltransferase: Thein_0807; glutamate N-acetyltransferase / amino-acid N-acetyltransferase: Thein_0768.
(2) N-Acetyl-L-glutamate => N-Acetyl-L-glutamate 5-phosphate. ATP + N-Acetyl-L-glutamate <=> ADP + N-Acetyl-L-glutamate 5-phosphate (R02649, EC 2.7.2.8). Catalysed by acetylglutamate kinase: Thein_0474.
(3) N-Acetyl-L-glutamate 5-phosphate => N-Acetyl-L-glutamate 5-semialdehyde. N-Acetyl-L-glutamate 5-semialdehyde + Orthophosphate + NADP+ <=> N-Acetyl-L-glutamate 5-phosphate + NADPH + H+ (R03443, EC 1.2.1.38). Catalysed by N-acetyl-gamma-glutamyl-phosphate reductase: Thein_1375.
(4) N-Acetyl-L-glutamate 5-semialdehyde => N-Acetylornithine. N-Acetylornithine + 2-Oxoglutarate <=> N-Acetyl-L-glutamate 5-semialdehyde + L-Glutamate (R02283, EC 2.6.1.11). Catalysed by acetylornithine/N-succinyldiaminopimelate aminotransferase: Thein_0994.
(5) N-Acetylornithine => L-Ornithine. N-Acetylornithine + H2O <=> Acetate + L-Ornithine (R00669, EC 3.5.1.16). Catalysed by acetylornithine deacetylase: Thein_0954. Alternatively: N-Acetylornithine + L-Glutamate <=> L-Ornithine + N-Acetyl-L-glutamate (R02282, EC 2.3.1.35). Catalysed by glutamate N-acetyltransferase / amino-acid N-acetyltransferase: Thein_0768.

## Arginine biosynthesis, ornithine => arginine (module M00844, complete in this genome)
(1) Carbamoyl phosphate + L-Ornithine => L-Citrulline. Carbamoyl phosphate + L-Ornithine <=> Orthophosphate + L-Citrulline (R01398, EC 2.1.3.3). Catalysed by ornithine carbamoyltransferase: Thein_1105.
(2) L-Citrulline + L-Aspartate => N-(L-Arginino)succinate. ATP + L-Citrulline + L-Aspartate <=> AMP + Diphosphate + N-(L-Arginino)succinate (R01954, EC 6.3.4.5). Catalysed by argininosuccinate synthase: Thein_0557.
(3) N-(L-Arginino)succinate => L-Arginine + Fumarate. N-(L-Arginino)succinate <=> Fumarate + L-Arginine (R01086, EC 4.3.2.1). Catalysed by argininosuccinate lyase: Thein_1300.

## Ornithine-ammonia cycle (module M00978, partly present)
(1) Ammonia => L-Glutamine. ATP + L-Glutamate + Ammonia <=> ADP + Orthophosphate + L-Glutamine (R00253, EC 6.3.1.2). Catalysed by glutamine synthetase: Thein_2196.
(2) L-Glutamine => Carbamoyl phosphate. 2 ATP + L-Glutamine + HCO3- + H2O <=> 2 ADP + Orthophosphate + L-Glutamate + Carbamoyl phosphate (R00575, EC 6.3.5.5). Catalysed by carbamoyl-phosphate synthase large subunit: Thein_0143, Thein_0257; carbamoyl-phosphate synthase small subunit: Thein_1068.
(3) Carbamoyl phosphate => L-Citrulline. Reaction R01398 (Thein_1105), as in step 1 of module M00844.
(4) L-Citrulline => N-(L-Arginino)succinate. Reaction R01954 (Thein_0557), as in step 2 of module M00844.
(5) N-(L-Arginino)succinate => L-Arginine. Reaction R01086 (Thein_1300), as in step 3 of module M00844.
(6) L-Arginine => CO2 + Ammonia. Reaction R13308. No gene is listed for this step.

## Further reactions
- N-Acetyl-L-citrulline => L-Citrulline. N-Acetyl-L-citrulline + H2O <=> Acetate + L-Citrulline (R09107, EC 3.5.1.16). Catalysed by acetylornithine deacetylase: Thein_0954.
- L-Glutamine => Ammonia. L-Glutamine + H2O <=> L-Glutamate + Ammonia (R00256, EC 3.5.1.2, 6.3.5.5). Catalysed by carbamoyl-phosphate synthase large subunit: Thein_0143, Thein_0257; carbamoyl-phosphate synthase small subunit: Thein_1068; phosphoribosylformylglycinamidine synthase subunit PurQ / glutaminase: Thein_2050.
- Urea => Ammonia + HCO3-. Urea + 2 H2O <=> HCO3- + 2 Ammonia (R13420, EC 3.5.1.5). Catalysed by urease subunit alpha: Thein_1137; urease subunit beta: Thein_1138; urease subunit gamma: Thein_1139.
- 2-Oxoglutarate => L-Glutamate. L-Alanine + 2-Oxoglutarate <=> Pyruvate + L-Glutamate (R00258, EC 2.6.1.2). Catalysed by alanine-synthesizing transaminase: Thein_0043.
- 2-Oxoglutarate => L-Glutamate. L-Aspartate + 2-Oxoglutarate <=> Oxaloacetate + L-Glutamate (R00355, EC 2.6.1.1). Catalysed by aspartate aminotransferase: Thein_1377; aspartate aminotransferase: Thein_2212.

## Modules complete in this genome
- Ornithine biosynthesis, glutamate => ornithine (M00028)
- Arginine biosynthesis, ornithine => arginine (M00844)
